Organism: Oryza alta
Source: MapMan bin assignment (PLAZA 5.0)

Genes assigned to this bin (4):
GWHGAZTO040082, GWHGAZTO042631, GWHGAZTO054487, GWHGAZTO090304

MapMan bin: RNA processing > organelle machinery > RNA modification > C-to-U RNA editing > PPR-type RNA editing factor activities > RNA editing factor (POCO)
Identifier: 16.11.3.3.4.20
Parent bin: RNA processing > organelle machinery > RNA modification > C-to-U RNA editing > PPR-type RNA editing factor activities
